Viral life cycle - HIV-1 - Geobacter metallireducens
KEGG pathway gme03250
Organism: Geobacter metallireducens (Prokaryotes > Bacteria > Thermodesulfobacteriota > Geobacter)
Genes are placed on KEGG's reference pathway by orthology. The organism may not use every step.
Class: Genetic Information Processing > Information processing in viruses

[Genes]
- ppiA (Gmet_0137): cytosolic peptidylprolyl cis-trans isomerase, cyclophilin A-like protein [K03767; EC 5.2.1.8]
